One carbon pool by folate - Weissella ceti WS74
KEGG pathway wct00670
Organism: Weissella ceti WS74 (Prokaryotes > Bacteria > Bacilli > Weissella)
Genes are placed on KEGG's reference pathway by orthology. The organism may not use every step.
Class: Metabolism > Metabolism of cofactors and vitamins

[C1-unit interconversion, prokaryotes (module M00140, complete in this genome)]
(1) Tetrahydrofolate <=> 5,10-Methylenetetrahydrofolate. 5,10-Methylenetetrahydrofolate + Glycine + H2O <=> Tetrahydrofolate + L-Serine (R00945, EC 2.1.2.1). Catalysed by glycine hydroxymethyltransferase: WS74_1209.
(2) 5,10-Methylenetetrahydrofolate <=> 5,10-Methenyltetrahydrofolate. 5,10-Methylenetetrahydrofolate + NADP+ <=> 5,10-Methenyltetrahydrofolate + NADPH (R01220, EC 1.5.1.5). Catalysed by methylenetetrahydrofolate dehydrogenase (NADP+) / methenyltetrahydrofolate cyclohydrolase: WS74_0972.
(3) 5,10-Methenyltetrahydrofolate <=> 10-Formyltetrahydrofolate. 5,10-Methenyltetrahydrofolate + H2O <=> 10-Formyltetrahydrofolate + H+ (R01655, EC 3.5.4.9). Catalysed by methylenetetrahydrofolate dehydrogenase (NADP+) / methenyltetrahydrofolate cyclohydrolase: WS74_0972.
(4) 10-Formyltetrahydrofolate <=> Tetrahydrofolate. Tetrahydrofolate + Formate + ATP <=> ADP + Orthophosphate + 10-Formyltetrahydrofolate (R00943, EC 6.3.4.3). Catalysed by formate--tetrahydrofolate ligase: WS74_0677, WS74_0286.

[Further reactions]
5,10-Methylenetetrahydrofolate <=> Dihydrofolate. dUMP + 5,10-Methylenetetrahydrofolate <=> Dihydrofolate + dTMP (R02101, EC 2.1.1.45). Catalysed by thymidylate synthase: WS74_0231.
Dihydrofolate <=> Tetrahydrofolate. Tetrahydrofolate + NAD+ <=> Dihydrofolate + NADH + H+ (R00936, EC 1.5.1.3). Catalysed by dihydrofolate reductase: WS74_0747.
Dihydrofolate <=> Tetrahydrofolate. Tetrahydrofolate + NADP+ <=> Dihydrofolate + NADPH + H+ (R00939, EC 1.5.1.3). Catalysed by dihydrofolate reductase: WS74_0747.
Folinic acid => 5,10-Methenyltetrahydrofolate. ATP + Folinic acid + H+ <=> ADP + Orthophosphate + 5,10-Methenyltetrahydrofolate (R02301, EC 6.3.3.2). Catalysed by 5-formyltetrahydrofolate cyclo-ligase: WS74_1064.
5,10-Methenyltetrahydrofolate => Tetrahydrofolate. 5'-Phosphoribosylglycinamide + 5,10-Methenyltetrahydrofolate + H2O <=> 5'-Phosphoribosyl-N-formylglycinamide + Tetrahydrofolate (R04326, EC 2.1.2.2). Catalysed by phosphoribosylglycinamide formyltransferase 1: WS74_0680.
10-Formyltetrahydrofolate => Tetrahydrofolate. L-Methionyl-tRNA + 10-Formyltetrahydrofolate <=> Tetrahydrofolate + N-Formylmethionyl-tRNA (R03940, EC 2.1.2.9). Catalysed by methionyl-tRNA formyltransferase: WS74_0320.
10-Formyltetrahydrofolate <=> Tetrahydrofolate. 10-Formyltetrahydrofolate + 5'-Phosphoribosylglycinamide <=> Tetrahydrofolate + 5'-Phosphoribosyl-N-formylglycinamide (R04325, EC 2.1.2.2). Catalysed by phosphoribosylglycinamide formyltransferase 1: WS74_0680.
10-Formyltetrahydrofolate <=> Tetrahydrofolate. 10-Formyltetrahydrofolate + 1-(5'-Phosphoribosyl)-5-amino-4-imidazolecarboxamide <=> Tetrahydrofolate + 1-(5'-Phosphoribosyl)-5-formamido-4-imidazolecarboxamide (R04560, EC 2.1.2.3). Catalysed by phosphoribosylaminoimidazolecarboxamide formyltransferase / IMP cyclohydrolase: WS74_0679.
Folate => Tetrahydrofolate. Tetrahydrofolate + 2 NAD+ <=> Folate + 2 NADH + 2 H+ (R00937, EC 1.5.1.3). Catalysed by dihydrofolate reductase: WS74_0747.
Folate => Tetrahydrofolate. Tetrahydrofolate + 2 NADP+ <=> Folate + 2 NADPH + 2 H+ (R00940, EC 1.5.1.3). Catalysed by dihydrofolate reductase: WS74_0747.
Folate <=> Dihydrofolate. Dihydrofolate + NAD+ <=> Folate + NADH + H+ (R02235, EC 1.5.1.3). Catalysed by dihydrofolate reductase: WS74_0747.
Folate <=> Dihydrofolate. Dihydrofolate + NADP+ <=> Folate + NADPH + H+ (R02236, EC 1.5.1.3). Catalysed by dihydrofolate reductase: WS74_0747.

[Modules complete in this genome]
C1-unit interconversion, prokaryotes (M00140)
